Organism: Nocardioides cavernae. Proteins placed by automatic annotation (unreviewed entries).

Sub-pathway: dimethylallyl diphosphate from (2E)-4-hydroxy-3-methylbutenyl diphosphate
Step 1 of 1: 4-hydroxy-3-methylbut-2-enyl diphosphate reductase (EC 1.17.7.4). Genes: ispH (F4692_000498, A0A7Y9H1K6)
  dimethylallyl diphosphate + 2 oxidized [2Fe-2S]-[ferredoxin] + H2O = (2E)-4-hydroxy-3-methylbut-2-enyl diphosphate + 2 reduced [2Fe-2S]-[ferredoxin] + 2 H(+) [RHEA:24825]
  isopentenyl diphosphate + 2 oxidized [2Fe-2S]-[ferredoxin] + H2O = (2E)-4-hydroxy-3-methylbut-2-enyl diphosphate + 2 reduced [2Fe-2S]-[ferredoxin] + 2 H(+) [RHEA:24488]

Sub-pathway: dimethylallyl diphosphate from isopentenyl diphosphate
Step 1 of 1: isopentenyl-diphosphate Delta-isomerase (EC 5.3.3.2). Genes: idi (F4692_003589, A0A7Y9KR72)
  isopentenyl diphosphate = dimethylallyl diphosphate [RHEA:23284]

Pathway: dimethylallyl diphosphate biosynthesis (isoprenoid biosynthesis) in Nocardioides cavernae.
